(R)-pantothenate biosynthesis in Stagnimonas aquatica

Class: Cofactor biosynthesis. Proteins placed by automatic annotation (unreviewed entries).

Sub-pathway: (R)-pantoate from 3-methyl-2-oxobutanoate
Step 1 of 2: 3-methyl-2-oxobutanoate hydroxymethyltransferase (EC 2.1.2.11). Genes: panB (ED208_14325, A0A3N0V5N7)
  (6R)-5,10-methylene-5,6,7,8-tetrahydrofolate + 3-methyl-2-oxobutanoate + H2O = 2-dehydropantoate + (6S)-5,6,7,8-tetrahydrofolate [RHEA:11824]
Step 2 of 2: 2-dehydropantoate 2-reductase (EC 1.1.1.169). Genes: ED208_07760 (A0A3N0VDN5)
  (R)-pantoate + NADP(+) = 2-dehydropantoate + NADPH + H(+) [RHEA:16233]

Sub-pathway: beta-alanine from L-aspartate
Step 1 of 1: aspartate 1-decarboxylase (EC 4.1.1.11). Genes: panD (ED208_14315, A0A3N0V548)
  L-aspartate + H(+) = beta-alanine + CO2 [RHEA:19497]

Sub-pathway: (R)-pantothenate from (R)-pantoate and beta-alanine
Step 1 of 1: pantoate--beta-alanine ligase (AMP-forming) (EC 6.3.2.1). Genes: panC (ED208_14320, A0A3N0V4Z6)
  (R)-pantoate + beta-alanine + ATP = (R)-pantothenate + AMP + diphosphate + H(+) [RHEA:10912]
